# Sulfur relay system - Auricularia subglabra
KEGG pathway adl04122
Organism: Auricularia subglabra (Eukaryotes > Fungi > Basidiomycetes > Agaricomycetes)
Derived from the reference map by orthology, which does not show that the pathway is active here.
Class: Genetic Information Processing > Folding, sorting and degradation

Ubiquitin and ubiquitin-like proteins (Ubls) are signalling messengers that control many cellular functions, such as cell proliferation, apoptosis, and DNA repair. It is suggested that Ub-protein modification evolved from prokaryotic sulfurtransfer systems. Molybdenum cofactor (Moco) and thiamin are sulfur-containing cofactors whose biosynthesis includes a key sulfur transfer step that uses unique sulfur carrier proteins, MoaD and ThiS. Ubiquitin, MoaD, and ThiS are all structurally related proteins whose C-termini are activated through adenylation by homologous E1-like enzymes. s2T biosynthesis may share similar chemistry with Moco and thiamin synthesis. In Saccharomyces cerevisiae, Urm1 and Uba4 function as part of a ubl protein conjugation system, though they have sequence homology to bacterial sulfur-transfer enzymes and the ability to function in sulfur transfer.

## Interactions and regulation (reference wiring, genes placed by orthology)
* Key: -> activation, -| inhibition, => induced expression, =| repressed expression, --- binding, -+- dissociation, ..> indirect effect, -/- lost interaction, ... state change.
* AURDEDRAFT_110884 [iscS] -> AURDEDRAFT_109760 [TST]
* AURDEDRAFT_109760 [TST] -> AURDEDRAFT_85220 [MOCS3]
* AURDEDRAFT_110669 [CTU1] -> AURDEDRAFT_161896 [CTU2]
* AURDEDRAFT_110884 [iscS] -> AURDEDRAFT_85220 [MOCS3]
* AURDEDRAFT_56460 [URM1] -> AURDEDRAFT_85220 [MOCS3]; AURDEDRAFT_115680 [AHP1]/AURDEDRAFT_117037 [AHP1]
* AURDEDRAFT_109549 [MOCS2B] --- AURDEDRAFT_85220 [MOCS3]; AURDEDRAFT_59123 [MOCS2A]

## Genes
* AURDEDRAFT_110884: cysteine desulfurase [K04487; EC 2.8.1.7]
* AURDEDRAFT_109760: Rhodanese-like protein [K01011; EC 2.8.1.1, 2.8.1.2]
* AURDEDRAFT_56460: ubiquitin-related modifier 1 [K12161]
* AURDEDRAFT_85220: molybdenum cofactor synthesis 3 [K11996; EC 2.7.7.80, 2.8.1.11]
* AURDEDRAFT_110669: hypothetical protein [K14168; EC 2.7.7.-]
* AURDEDRAFT_161896: hypothetical protein [K14169]
* AURDEDRAFT_115680: Redoxin [K14171; EC 1.11.1.24]
* AURDEDRAFT_117037: Redoxin [K14171; EC 1.11.1.24]
* AURDEDRAFT_59123: hypothetical protein [K21232]
* AURDEDRAFT_109549: Molybdopterin synthase catalytic subunit [K03635; EC 2.8.1.12]
